A KEGG organism pathway
Organism: Streptomyces fungicidicus (Prokaryotes > Bacteria > Actinomycetota > Streptomyces)
Projected from a reference pathway through KEGG orthologs, so not all of it need apply to this organism.

Reaction sequence 1 (genes listed for only part of it):
(1) GTP => Formamidopyrimidine nucleoside triphosphate. GTP + H2O <=> Formamidopyrimidine nucleoside triphosphate (R00428, EC 3.5.4.16). Catalysed by GTP cyclohydrolase IA: folE (CNQ36_19430).
(2) Formamidopyrimidine nucleoside triphosphate => 2,5-Diaminopyrimidine nucleoside triphosphate. Formamidopyrimidine nucleoside triphosphate + H2O <=> 2,5-Diaminopyrimidine nucleoside triphosphate + Formate (R05046, EC 3.5.4.16). Catalysed by GTP cyclohydrolase IA: folE.
(3) 2,5-Diaminopyrimidine nucleoside triphosphate <=> 2,5-Diamino-6-(5'-triphosphoryl-3',4'-trihydroxy-2'-oxopentyl)-amino-4-oxopyrimidine (R05048, EC 3.5.4.16). Catalysed by GTP cyclohydrolase IA: folE.
(4) 2,5-Diamino-6-(5'-triphosphoryl-3',4'-trihydroxy-2'-oxopentyl)-amino-4-oxopyrimidine => 7,8-Dihydroneopterin 3'-triphosphate. 7,8-Dihydroneopterin 3'-triphosphate + H2O <=> 2,5-Diamino-6-(5'-triphosphoryl-3',4'-trihydroxy-2'-oxopentyl)-amino-4-oxopyrimidine (R04639, EC 3.5.4.16). Catalysed by GTP cyclohydrolase IA: folE.
(5) 7,8-Dihydroneopterin 3'-triphosphate => Dihydroneopterin phosphate. Reaction R04638. No gene is listed for this step.
(6) Dihydroneopterin phosphate => 7,8-Dihydroneopterin. Reaction R04621. No gene is listed for this step.
* Alternative to steps 5-6: 7,8-Dihydroneopterin 3'-triphosphate => 7,8-Dihydroneopterin. 7,8-Dihydroneopterin 3'-triphosphate + 3 H2O <=> 7,8-Dihydroneopterin + 3 Orthophosphate (R04620, EC 3.1.3.1). Catalysed by alkaline phosphatase D: CNQ36_32460, CNQ36_05090, CNQ36_09170, CNQ36_11785.
(7) 7,8-Dihydroneopterin => 6-(Hydroxymethyl)-7,8-dihydropterin. 7,8-Dihydroneopterin <=> Glycolaldehyde + 6-(Hydroxymethyl)-7,8-dihydropterin (R03504, EC 4.1.2.25). Catalysed by 7,8-dihydroneopterin aldolase/epimerase/oxygenase: folB (CNQ36_19445).
(8) 6-(Hydroxymethyl)-7,8-dihydropterin => 6-Hydroxymethyl-7,8-dihydropterin diphosphate. ATP + 6-(Hydroxymethyl)-7,8-dihydropterin <=> AMP + 6-Hydroxymethyl-7,8-dihydropterin diphosphate (R03503, EC 2.7.6.3). Catalysed by 2-amino-4-hydroxy-6-hydroxymethyldihydropteridine diphosphokinase: folK (CNQ36_19440).
(9) From the product of step 7: 6-(Hydroxymethyl)-7,8-dihydropterin => Dihydropteroate. 6-(Hydroxymethyl)-7,8-dihydropterin + 4-Aminobenzoate <=> Dihydropteroate + H2O (R03066, EC 2.5.1.15). Catalysed by dihydropteroate synthase: folP (CNQ36_19455), folP (CNQ36_23265).
(10) From the product of step 8: 6-Hydroxymethyl-7,8-dihydropterin diphosphate => Dihydropteroate. 6-Hydroxymethyl-7,8-dihydropterin diphosphate + 4-Aminobenzoate <=> Diphosphate + Dihydropteroate (R03067, EC 2.5.1.15). Catalysed by dihydropteroate synthase: folP.
(11) Dihydropteroate => Dihydrofolate. ATP + Dihydropteroate + L-Glutamate <=> ADP + Orthophosphate + Dihydrofolate (R02237, EC 6.3.2.12, 6.3.2.17). Catalysed by dihydrofolate synthase / folylpolyglutamate synthase: CNQ36_11895.
(12) Dihydrofolate <=> Tetrahydrofolate. Tetrahydrofolate + NAD+ <=> Dihydrofolate + NADH + H+ (R00936, EC 1.5.1.3). Catalysed by dihydrofolate reductase: CNQ36_33240. Alternatively: Tetrahydrofolate + NADP+ <=> Dihydrofolate + NADPH + H+ (R00939, EC 1.5.1.3). Catalysed by dihydrofolate reductase: CNQ36_33240.

Reaction sequence 2 (genes listed for only part of it):
(1) GTP => (8S)-3',8-Cyclo-7,8-dihydroguanosine 5'-triphosphate. GTP + S-Adenosyl-L-methionine + Reduced acceptor <=> (8S)-3',8-Cyclo-7,8-dihydroguanosine 5'-triphosphate + 5'-Deoxyadenosine + L-Methionine + Acceptor (R09394, EC 4.1.99.22). Catalysed by GTP 3',8-cyclase: CNQ36_07805.
(2) (8S)-3',8-Cyclo-7,8-dihydroguanosine 5'-triphosphate => Precursor Z. (8S)-3',8-Cyclo-7,8-dihydroguanosine 5'-triphosphate + H2O <=> Precursor Z + Diphosphate (R11372, EC 4.6.1.17). Catalysed by cyclic pyranopterin monophosphate synthase: moaC (CNQ36_14560).
(3) Precursor Z => Molybdopterin. Precursor Z + 2 Thiocarboxy-[sulfur-carrier protein] <=> Molybdopterin + 2 Sulfur-carrier protein (R09395, EC 2.8.1.12). Catalysed by molybdopterin synthase catalytic subunit: CNQ36_23575.
(4) Molybdopterin => Adenylated molybdopterin. Reaction R09726. No gene is listed for this step.
(5) Adenylated molybdopterin => Molybdoenzyme molybdenum cofactor. Adenylated molybdopterin + Molybdate <=> Molybdoenzyme molybdenum cofactor + AMP + H2O (R09735, EC 2.10.1.1). Catalysed by molybdopterin molybdotransferase: CNQ36_14565, CNQ36_17815.

Further reactions:
* GTP => 2,5-Diamino-6-(5-phospho-D-ribosylamino)pyrimidin-4(3H)-one. GTP + 4 H2O <=> Formate + 2,5-Diamino-6-(5-phospho-D-ribosylamino)pyrimidin-4(3H)-one + 2 Orthophosphate (R00425, EC 3.5.4.25). Catalysed by GTP cyclohydrolase II: ribA (CNQ36_30510); 3,4-dihydroxy 2-butanone 4-phosphate synthase / GTP cyclohydrolase II: ribA (CNQ36_30510), CNQ36_05775.
* 7,8-Dihydroneopterin => 7,8-Dihydroxanthopterin. 7,8-Dihydroneopterin + Oxygen <=> 7,8-Dihydroxanthopterin + Formate + Glycolaldehyde (R11037, EC 1.13.11.81). Catalysed by 7,8-dihydroneopterin aldolase/epimerase/oxygenase: folB.
* 7,8-Dihydroneopterin <=> 7,8-Dihydromonapterin (R11073, EC 5.1.99.8). Catalysed by 7,8-dihydroneopterin aldolase/epimerase/oxygenase: folB.
* Dihydrofolate <=> Folate. Dihydrofolate + NAD+ <=> Folate + NADH + H+ (R02235, EC 1.5.1.3). Catalysed by dihydrofolate reductase: CNQ36_33240.
* Folate => Tetrahydrofolate. Tetrahydrofolate + 2 NAD+ <=> Folate + 2 NADH + 2 H+ (R00937, EC 1.5.1.3). Catalysed by dihydrofolate reductase: CNQ36_33240.
* Tetrahydrofolate <=> THF-L-glutamate. ATP + Tetrahydrofolate + L-Glutamate <=> ADP + Orthophosphate + THF-L-glutamate (R00942, EC 6.3.2.17). Catalysed by dihydrofolate synthase / folylpolyglutamate synthase: CNQ36_11895.
* Folate => Tetrahydrofolate. Tetrahydrofolate + 2 NADP+ <=> Folate + 2 NADPH + 2 H+ (R00940, EC 1.5.1.3). Catalysed by dihydrofolate reductase: CNQ36_33240.
* Dihydrofolate <=> Folate. Dihydrofolate + NADP+ <=> Folate + NADPH + H+ (R02236, EC 1.5.1.3). Catalysed by dihydrofolate reductase: CNQ36_33240.
* 4a-Hydroxytetrahydrobiopterin => Dihydrobiopterin. 4a-Hydroxytetrahydrobiopterin <=> Dihydrobiopterin + H2O (R04734, EC 4.2.1.96). Catalysed by 4a-hydroxytetrahydrobiopterin dehydratase: CNQ36_27460.
* 7,8-Dihydrobiopterin => Tetrahydrobiopterin. Tetrahydrobiopterin + NADP+ <=> 7,8-Dihydrobiopterin + NADPH + H+ (R11765, EC 1.5.1.3). Catalysed by dihydrofolate reductase: CNQ36_33240.
* Chorismate => 4-Amino-4-deoxychorismate. Chorismate + L-Glutamine <=> 4-Amino-4-deoxychorismate + L-Glutamate (R01716, EC 2.6.1.85). Catalysed by para-aminobenzoate synthetase component II: CNQ36_17595; para-aminobenzoate synthetase component I: CNQ36_06265.
* THF-polyglutamate <=> THF-polyglutamate. ATP + THF-polyglutamate(n) + L-Glutamate <=> ADP + Orthophosphate + THF-polyglutamate(n+1) (R04241, EC 6.3.2.17). Catalysed by dihydrofolate synthase / folylpolyglutamate synthase: CNQ36_11895.

Compounds on the reference map, across all species:
GTP; Tetrahydrofolate; 5-Phospho-alpha-D-ribose 1-diphosphate; 4-Hydroxybenzoate; Chorismate; Glycolaldehyde; Dihydrobiopterin; Tetrahydrobiopterin; Dihydrofolate; Folate; 4-Aminobenzoate; Sepiapterin; Dihydropteroate; 5,6,7,8-Tetrahydromethanopterin; 6-(Hydroxymethyl)-7,8-dihydropterin; 2,5-Diamino-6-(5-phospho-D-ribosylamino)pyrimidin-4(3H)-one; Pyrimidodiazepine; 7,8-Dihydrobiopterin; THF-polyglutamate; 6-Pyruvoyltetrahydropterin; 6-Lactoyl-5,6,7,8-tetrahydropterin; 6-Hydroxymethyl-7,8-dihydropterin diphosphate; 7,8-Dihydroneopterin; 7,8-Dihydroneopterin 3'-triphosphate; Formamidopyrimidine nucleoside triphosphate; 2,5-Diaminopyrimidine nucleoside triphosphate; Molybdopterin; Dihydroneopterin phosphate; Neopterin; 7,8-Dihydromethanopterin; 2,5-Diamino-6-(5'-triphosphoryl-3',4'-trihydroxy-2'-oxopentyl)-amino-4-oxopyrimidine; Biopterin; THF-L-glutamate; 4-Amino-4-deoxychorismate; 4a-Hydroxytetrahydrobiopterin; 7-Cyano-7-carbaguanine; 7-Aminomethyl-7-carbaguanine; Molybdoenzyme molybdenum cofactor; Precursor Z; Tetrahydrosarcinapterin; Adenylated molybdopterin; Guanylyl molybdenum cofactor; 6-Carboxy-5,6,7,8-tetrahydropterin; 7-Carboxy-7-carbaguanine; L-threo-Tetrahydrobiopterin; 4-(beta-D-Ribofuranosyl)aniline 5'-phosphate; N-[(7,8-Dihydropterin-6-yl)methyl]-4-(beta-D-ribofuranosyl)aniline 5'-phosphate; 7,8-Dihydroneopterin 2'-phosphate; 7,8-Dihydroneopterin 2',3'-cyclic phosphate; 5,6,7,8-Tetrahydromonapterin; 7,8-Dihydromonapterin; 7,8-Dihydroxanthopterin; 7,8-Dihydromonapterin 3'-triphosphate; 4-(beta-D-Ribofuranosyl)phenol 5'-phosphate; (8S)-3',8-Cyclo-7,8-dihydroguanosine 5'-triphosphate; Cytidylyl molybdenum cofactor; Thio-molybdenum cofactor; 6-(1'-Hydroxy-2'-oxopropyl)-tetrahydropterin

This pathway is Folate biosynthesis - Streptomyces fungicidicus.
KEGG pathway sfug00790
Class: Metabolism > Metabolism of cofactors and vitamins

Modules complete in this genome:
* Tetrahydrofolate biosynthesis, GTP => THF (M00126)

Related pathways:
* Purine metabolism; Benzoate degradation; Phenylalanine, tyrosine and tryptophan biosynthesis; One carbon pool by folate; Methane metabolism
